A KEGG organism pathway
Organism: Leptospira mayottensis (Prokaryotes > Bacteria > Spirochaetota > Leptospira)
Derived from the reference map by orthology, which does not show that the pathway is active here.

[Reaction sequence 1]
1) 5-(2-Hydroxyethyl)-4-methylthiazole => 4-Methyl-5-(2-phosphooxyethyl)thiazole. ATP + 5-(2-Hydroxyethyl)-4-methylthiazole <=> ADP + 4-Methyl-5-(2-phosphooxyethyl)thiazole (R04448, EC 2.7.1.50). Catalysed by hydroxyethylthiazole kinase: DPV73_02455.
2) New starting compound: 4-Amino-5-hydroxymethyl-2-methylpyrimidine => 4-Amino-2-methyl-5-(phosphooxymethyl)pyrimidine. ATP + 4-Amino-5-hydroxymethyl-2-methylpyrimidine <=> ADP + 4-Amino-2-methyl-5-(phosphooxymethyl)pyrimidine (R03471, EC 2.7.1.49). Catalysed by hydroxymethylpyrimidine/phosphomethylpyrimidine kinase: thiD (DPV73_04905).
3) 4-Amino-2-methyl-5-(phosphooxymethyl)pyrimidine => 4-Amino-5-hydroxymethyl-2-methylpyrimidine diphosphate. ATP + 4-Amino-2-methyl-5-(phosphooxymethyl)pyrimidine <=> ADP + 4-Amino-5-hydroxymethyl-2-methylpyrimidine diphosphate (R04509, EC 2.7.4.7). Catalysed by hydroxymethylpyrimidine/phosphomethylpyrimidine kinase: thiD.
4) 4-Amino-5-hydroxymethyl-2-methylpyrimidine diphosphate + 4-Methyl-5-(2-phosphooxyethyl)thiazole => Thiamin monophosphate. 4-Amino-5-hydroxymethyl-2-methylpyrimidine diphosphate + 4-Methyl-5-(2-phosphooxyethyl)thiazole <=> Diphosphate + Thiamin monophosphate (R03223, EC 2.5.1.3). Catalysed by thiamine-phosphate pyrophosphorylase: DPV73_13065.

[Reaction sequence 2 (genes listed for only part of it)]
1) Glycine + NAD+ => ADP-5-ethyl-4-methylthiazole-2-carboxylate. Reaction R12026. No gene is listed for this step.
2) ADP-5-ethyl-4-methylthiazole-2-carboxylate => 2-(2-Carboxy-4-methylthiazol-5-yl)ethyl phosphate. Reaction R10711. No gene is listed for this step.
3) New starting compound: Aminoimidazole ribotide => 4-Amino-2-methyl-5-(phosphooxymethyl)pyrimidine. Reaction R03472. No gene is listed for this step.
4) 4-Amino-2-methyl-5-(phosphooxymethyl)pyrimidine => 4-Amino-5-hydroxymethyl-2-methylpyrimidine diphosphate. Reaction R04509 (thiD), as in step 3 of reaction sequence 1.
5) 4-Amino-5-hydroxymethyl-2-methylpyrimidine diphosphate + 2-(2-Carboxy-4-methylthiazol-5-yl)ethyl phosphate => Thiamin monophosphate. 4-Amino-5-hydroxymethyl-2-methylpyrimidine diphosphate + 2-(2-Carboxy-4-methylthiazol-5-yl)ethyl phosphate <=> Thiamin monophosphate + Diphosphate + CO2 (R10712, EC 2.5.1.3). Catalysed by thiamine-phosphate pyrophosphorylase: DPV73_13065.
6) Thiamin monophosphate => Thiamin diphosphate. ATP + Thiamin monophosphate <=> ADP + Thiamin diphosphate (R00617, EC 2.7.4.16). Catalysed by thiamine-monophosphate kinase: thiL (DPV73_07430).

[Further reactions]
- Thiamin monophosphate => Thiamine. Thiamin monophosphate + H2O <=> Thiamine + Orthophosphate (R02135, EC 3.1.3.100). Catalysed by ribosome biogenesis GTPase / thiamine phosphate phosphatase: rsgA (DPV73_03950), rsgA (DPV73_04890).
- Thiamin diphosphate => Thiamin monophosphate. Thiamin diphosphate + H2O <=> Thiamin monophosphate + Orthophosphate (R00615, EC 3.6.1.-). Catalysed by ribosome biogenesis GTPase / thiamine phosphate phosphatase: rsgA.
- Thiamin diphosphate => Thiamin triphosphate. Thiamin diphosphate + ADP <=> Thiamin triphosphate + AMP (R11319, EC 2.7.4.3). Catalysed by adenylate kinase: DPV73_07600.
- D-Glyceraldehyde 3-phosphate + Pyruvate => 1-Deoxy-D-xylulose 5-phosphate. Pyruvate + D-Glyceraldehyde 3-phosphate <=> 1-Deoxy-D-xylulose 5-phosphate + CO2 (R05636, EC 2.2.1.7). Catalysed by 1-deoxy-D-xylulose-5-phosphate synthase: dxs (DPV73_10670).
- [Enzyme]-cysteine + L-Cysteine => [Enzyme]-S-sulfanylcysteine. [Enzyme]-cysteine + L-Cysteine <=> [Enzyme]-S-sulfanylcysteine + L-Alanine (R07460, EC 2.8.1.7). Catalysed by cysteine desulfurase: DPV73_14275.

Name of this pathway: Thiamine metabolism - Leptospira mayottensis
KEGG pathway lmay00730
Class: Metabolism > Metabolism of cofactors and vitamins

[Modules complete in this genome]
- Thiamine salvage pathway, HMP/HET => TMP (M00899)
